Chromatin organisation > chromatin structure > DNA wrapping
Triticum aestivum, MapMan bin assignment (PLAZA 5.0)

Identifier: 12.1.1
Parent bin: Chromatin organisation > chromatin structure
Child terms with annotated genes: Chromatin organisation > chromatin structure > DNA wrapping > histone (H2A) (134); Chromatin organisation > chromatin structure > DNA wrapping > histone (H2B) (127); Chromatin organisation > chromatin structure > DNA wrapping > histone (H3) (121); Chromatin organisation > chromatin structure > DNA wrapping > histone (H4) (141)

Chromatin organisation > chromatin structure > DNA wrapping > histone (H2A) (134):
- TraesCS7A03G1217300
- LOC123044613 (histone H2A.4-like)
- LOC123161248 (histone H2A)
- LOC123104024 (histone H2A)
- LOC123168063 (histone H2A)
- LOC123166391 (probable histone H2A variant 2)
- LOC123099500 (histone H2AX)
- LOC123143138 (histone H2A.1)
- LOC123075970 (protein H2A.5-like)
- LOC123143789 (histone H2A)
- TraesCS5B03G1166100
- LOC123060340 (histone H2A.1-like)
- LOC123143137 (histone H2A.1-like)
- LOC123085479 (histone H2A-like)
- LOC123143133 (histone H2A.1-like)
- LOC123130221 (protein H2A.6-like)
- LOC123108162 (histone H2A)
- LOC123136793 (histone H2A)
- LOC123117269 (probable histone H2A.5)
- LOC123170524 (histone H2A-beta, sperm-like)
- LOC123187377 (histone H2A.2.2-like)
- LOC123113876 (histone H2A.1-like)
- LOC123133491 (histone H2A.1-like)
- LOC123117244 (probable histone H2A.5)
- LOC123092566 (histone H2A)
- LOC123117323 (histone H2A-like)
- LOC123063726 (protein H2A.6-like)
- LOC732712 (protein H2A.5-like)
- LOC123143786 (histone H2A)
- LOC123094949 (histone H2A)
- LOC123166919 (probable histone H2AXb)
- LOC123136287 (histone H2A)
- LOC123121772 (histone H2A-like)
- LOC123112253 (histone H2A)
- LOC123161694 (probable histone H2AXb)
- LOC123118736 (probable histone H2A variant 2)
- LOC123135616 (protein H2A.6-like)
- LOC123168964 (histone H2A)
- LOC123135557 (histone H2A.1-like)
- LOC123131718 (histone H2A.1-like)
- LOC123052488 (histone H2A.4-like)
- LOC123052487 (protein H2A.7)
- LOC123160271 (histone H2A)
- LOC123108116 (probable histone H2A.5)
- LOC123136168 (probable histone H2A.4)
- LOC123158925 (histone H2A)
- H2A-9
- LOC123130534 (histone H2A)
- LOC123161411 (histone H2A-like)
- LOC123131714 (histone H2A.1-like)
- LOC123160486 (histone H2A)
- LOC123168552 (histone H2A)
- LOC123163074 (late histone H2A.2.2)
- LOC732714 (histone H2A.1-like)
- LOC123133571 (protein H2A.6-like)
- TraesCS6D03G0079800
- LOC123135565 (histone H2A.1-like)
- LOC123182278 (probable histone H2A.4)
- LOC123131856 (protein H2A.6-like)
- LOC123143129 (histone H2A.1-like)
- LOC123125796 (histone H2A)
- LOC123136284 (histone H2A)
- LOC123108064 (histone H2A)
- LOC123131712 (protein H2A.5-like)
- LOC123097868 (histone H2A)
- LOC123105257 (histone H2A.2.2-like)
- LOC123072878 (protein H2A.5-like)
- LOC123135799 (histone H2A.1-like)
- TraesCS6D03G0079600
- LOC123180017 (histone H2A.2.1)
- LOC123188370 (histone H2A.4-like)
- LOC123161338 (histone H2A)
- LOC123085477 (histone H2A)
- LOC123085480 (histone H2A-like)
- LOC123133300 (histone H2A.1-like)
- LOC123161708 (probable histone H2AXb)
- LOC123148842 (histone H2A)
- LOC123169359 (protein H2A.5-like)
- LOC123097869 (histone H2A)
- LOC123180015 (histone H2A.2.2-like)
- LOC123104983 (probable histone H2A variant 3)
- LOC123129065 (probable histone H2AXb)
- LOC123135798 (histone H2A.1-like)
- LOC123113660 (probable histone H2A.5)
- LOC123094377 (probable histone H2AXa)
- TraesCS7A03G1217200
- LOC123115855 (probable histone H2AXb)
- TraesCS1B03G0976000
- TraesCS3A03G1264700
- LOC123076692 (protein H2A.5-like)
- LOC123081037 (protein H2A.6-like)
- LOC123131713 (histone H2A.1-like)
- LOC123139946 (probable histone H2AXb)
- LOC123125847 (probable histone H2A.5)
- LOC123059234 (histone H2A)
- LOC123067059 (protein H2A.5-like)
- LOC123131861 (protein H2A.5-like)
- TraesCS3D03G1154400
- LOC123148838 (histone H2A)
- LOC123131749 (protein H2A.6-like)
- LOC123132240 (histone H2A)
- LOC123124718 (probable histone H2A.5)
- LOC543185 (protein H2A.7-like)
- LOC123188368 (protein H2A.7-like)
- LOC123135559 (histone H2A.1-like)
- TraesCS7A03G1217100
- LOC123131711 (protein H2A.5-like)
- LOC123168885 (histone H2A)
- LOC123125929 (probable histone H2A.5)
- LOC123132238 (histone H2A)
- LOC123117395 (probable histone H2A.5)
- LOC123147295 (late histone H2A.2.2)
- LOC123149915 (histone H2A)
- LOC123187371 (histone H2A.2.1-like)
- LOC123113275 (probable histone H2A variant 3)
- LOC123135562 (histone H2A.1-like)
- LOC123166920 (probable histone H2AXb)
- LOC123122788 (probable histone H2A variant 3)
- LOC123146235 (probable histone H2AXb)
- LOC123148841 (histone H2A)
- TraesCS5A03G0247700
- LOC123059711 (protein H2A.5-like)
- LOC123125743 (histone H2A-like)
- LOC123117254 (histone H2A)
- LOC123050861 (probable histone H2A variant 2)
- LOC123042671 (probable histone H2A variant 2)
- LOC123105570 (histone H2A.1-like)
- LOC123105279 (histone H2A.2.1-like)
- LOC123123391 (histone H2A.1-like)
- LOC123148839 (histone H2A)
- LOC123133492 (histone H2A.1-like)
- LOC123131715 (histone H2A.1-like)
- LOC123119852 (probable histone H2AXb)
- LOC123162593 (histone H2A, sperm-like)

Chromatin organisation > chromatin structure > DNA wrapping > histone (H2B) (127):
- LOC123045564 (histone H2B.1-like)
- LOC123053082 (histone H2B.1-like)
- LOC123053117 (histone H2B.1-like)
- LOC123053409 (histone H2B.1-like)
- LOC123057944 (histone H2B.2-like)
- LOC123059133 (histone H2B.11-like)
- LOC123062534 (histone H2B.5-like)
- LOC123064930 (histone H2B.4)
- LOC123065145 (histone H2B.2-like)
- LOC123065905 (histone H2B.5-like)
- LOC123065907 (histone H2B.6-like)
- LOC123067631 (histone H2B.2-like)
- LOC123068642 (histone H2B.4-like)
- LOC123068827 (histone H2B.4-like)
- LOC123071359 (histone H2B.5-like)
- LOC123071360 (histone H2B.5-like)
- LOC123074083 (histone H2B.4-like)
- LOC123074963 (histone H2B.6-like)
- LOC123077165 (histone H2B.4-like)
- LOC123077257 (histone H2B.1-like)
- LOC123079622 (histone H2B.3-like)
- LOC123079691 (histone H2B.5)
- LOC123079692 (histone H2B.5)
- LOC123084870 (histone H2B.1-like)
- LOC123085475 (histone H2B.1-like)
- LOC123090912 (histone H2B.1-like)
- LOC123092567 (histone H2B.1-like)
- LOC123094127 (histone H2B.2-like)
- LOC123095199 (histone H2B.1)
- LOC123095942 (histone H2B.1-like)
- LOC123102001 (histone H2B.1-like)
- LOC123102258 (histone H2B.2)
- LOC123104999 (histone H2B.1-like)
- LOC123110435 (histone H2B.2)
- LOC123110487 (histone H2B.2)
- LOC123113293 (histone H2B.1-like)
- LOC123119124 (histone H2B.1-like)
- LOC123119440 (histone H2B.2-like)
- LOC123123408 (histone H2B.1-like)
- LOC123125541 (histone H2B.1-like)
- LOC123129766 (histone H2B.1-like)
- LOC123129807 (histone H2B.1-like)
- LOC123130072 (histone H2B.3-like)
- LOC123130073 (histone H2B.3-like)
- LOC123131716 (histone H2B.2-like)
- LOC123131717 (histone H2B.2-like)
- LOC123131742 (histone H2B.1-like)
- LOC123131852 (histone H2B.2)
- LOC123131994 (histone H2B.4-like)
- LOC123131997 (histone H2B.4-like)
- LOC123133488 (histone H2B.1-like)
- LOC123133502 (histone H2B.2)
- LOC123135556 (histone H2B.2-like)
- LOC123135560 (histone H2B.2-like)
- LOC123135563 (histone H2B.2-like)
- LOC123135564 (histone H2B.2-like)
- LOC123135801 (histone H2B.2-like)
- LOC123136040 (histone H2B.4-like)
- LOC123136042 (histone H2B.4-like)
- LOC123136072 (histone H2B.11-like)
- LOC123138743 (histone H2B.2-like)
- LOC123140900 (histone H2B.2-like)
- LOC123140956 (histone H2B.2)
- LOC123142757 (histone H2B.2-like)
- LOC123143132 (histone H2B.2-like)
- LOC123143136 (histone H2B.2-like)
- LOC123143166 (histone H2B.3-like)
- LOC123143167 (histone H2B.1-like)
- LOC123143170 (histone H2B.3-like)
- LOC123143251 (histone H2B.2-like)
- LOC123143291 (histone H2B.2-like)
- LOC123143329 (histone H2B.2-like)
- LOC123143337 (histone H2B.2-like)
- LOC123143346 (histone H2B.2-like)
- LOC123145258 (histone H2B.2-like)
- LOC123145808 (histone H2B.2-like)
- LOC123149322 (histone H2B.3-like)
- LOC123149323 (histone H2B.3-like)
- LOC123149325 (histone H2B.3-like)
- LOC123161304 (histone H2B.3-like)
- LOC123161516 (histone H2B.3-like)
- LOC123161607 (histone H2B.3-like)
- LOC123161791 (histone H2B.3-like)
- LOC123161805 (histone H2B.3-like)
- LOC123165306 (histone H2B.3-like)
- LOC123165882 (histone H2B.3-like)
- LOC123169758 (histone H2B.3-like)
- LOC123181438 (histone H2B.1-like)
- LOC123181789 (histone H2B.1-like)
- LOC123182269 (histone H2B.11)
- LOC123182822 (histone H2B.2)
- LOC123182870 (histone H2B.2-like)
- LOC123182871 (histone H2B.2-like)
- LOC123183035 (histone H2B.2-like)
- LOC543183 (histone H2B.5-like)
- LOC543489 (histone H2B.1-like)
- TraesCS1A03G0510800
- TraesCS1A03G0893900
- TraesCS1A03G0894000
- TraesCS1B03G1051200
- TraesCS2A03G0776000
- TraesCS3A03G0165800
- TraesCS3A03G0196000
- TraesCS3A03G0850700
- TraesCS4A03G0057600
- TraesCS4A03G0780000
- TraesCS4D03G0502300
- TraesCS5A03G0033300
- TraesCS5A03G0033400
- TraesCS5A03G0033500
- TraesCS5A03G0033600
- TraesCS5A03G0033700
- TraesCS5A03G0033800
- TraesCS5A03G0033900
- TraesCS5A03G0034000
- TraesCS5B03G0161200
- TraesCS6B03G0129500
- TraesCS6B03G0130800
- TraesCS6D03G0096100
- TraesCS7A03G1210800
- TraesCS7B03G1061300
- TraesCS7B03G1061500
- TraesCS7B03G1062200
- TraesCSU03G0216500
- TraesCSU03G0216600
- TraesCSU03G0216700
- TraesCSU03G0216800

Chromatin organisation > chromatin structure > DNA wrapping > histone (H3) (121):
LOC123166502, LOC123172808, TraesCS5B03G1285600, LOC123045621, LOC123149864, LOC123142494, LOC123064951, LOC123166098, LOC123157343, LOC123142504, LOC123150820, LOC123065019, LOC123060632, LOC123167447, LOC123161499, LOC123129777, LOC123044132, LOC123150061, LOC123189192, LOC123138730, LOC123143640, LOC123135797, LOC123092980, TraesCS1D03G0632100, TraesCS3D03G0213400,
LOC123144137, LOC123161110, LOC123156021, TraesCS3B03G0400400, LOC123161647, LOC123056226, LOC123160574, LOC123132552, LOC123125859, LOC123169031, LOC123165654, LOC123169152, LOC123088195, LOC123157517, TraesCS1A03G1027900, TraesCS6A03G0085000, LOC123189368, LOC123177165, LOC123131739, LOC123142541, LOC123053276, LOC123130177, TraesCS3B03G0058500, LOC123053464, LOC123157145,
LOC123134870, LOC123057731, LOC123064940, LOC123182809, LOC123142801, TraesCS3B03G1018000, LOC123065167, LOC123166703, LOC123111760, LOC123085076, LOC123074686, LOC123182823, LOC123182808, LOC123062714, LOC123182824, TraesCS3B03G0770900, LOC123131738, LOC123182165, LOC123065156, LOC123135819, LOC123168782, TraesCS7D03G0259100, LOC123121324, LOC123181786, LOC123151750,
LOC123098255, LOC123148852, LOC123142780, LOC123168468, TraesCS1A03G0595700, LOC123098485, LOC123172832, LOC123131853, LOC123189853, LOC123169919, LOC123154129, LOC123176104, LOC123165814, LOC123084869, LOC123172833, LOC123167174, LOC123125860, LOC123083067, LOC123135593, LOC123135794, LOC123088208, LOC123079871, LOC123143162, LOC123160722, LOC123053099,
LOC123143336, LOC123150186, LOC123088199, LOC123135795, LOC123159021, LOC123142768, TraesCS5A03G1082200, LOC123058500, LOC123143348, LOC123151991, LOC123045447, LOC123077766, LOC123161088, LOC123160991, LOC123142483, LOC123129797, LOC123135594, LOC123148483, LOC123150701, LOC123164199, LOC123181788

Chromatin organisation > chromatin structure > DNA wrapping > histone (H4) (141):
LOC123041829, LOC123041830, LOC123041838, LOC123042127, LOC123042131, LOC123045436, LOC123046220, LOC123046419, LOC123046420, LOC123049122, LOC123049794, LOC123049795, LOC123049796, LOC123051161, LOC123055892, LOC123060633, LOC123062463, LOC123064961, LOC123065295, LOC123065861, LOC123069250, LOC123077767, LOC123079607, LOC123085172, LOC123087709,
LOC123091819, LOC123093830, LOC123093840, LOC123097181, LOC123097193, LOC123098070, LOC123099032, LOC123104397, LOC123104715, LOC123104718, LOC123112027, LOC123112712, LOC123112994, LOC123113001, LOC123113032, LOC123122190, LOC123122506, LOC123122512, LOC123122543, LOC123124824, LOC123130800, LOC123131817, LOC123131819, LOC123131820, LOC123131838,
LOC123131854, LOC123131855, LOC123131862, LOC123131936, LOC123133429, LOC123133449, LOC123133472, LOC123133487, LOC123133490, LOC123133494, LOC123133572, LOC123134900, LOC123135763, LOC123135764, LOC123135768, LOC123135770, LOC123135772, LOC123135812, LOC123135813, LOC123136230, LOC123136518, LOC123136541, LOC123137802, LOC123138798, LOC123142897,
LOC123143334, LOC123143338, LOC123143343, LOC123143344, LOC123145117, LOC123154024, LOC123154029, LOC123154467, LOC123157000, LOC123165445, LOC123166876, LOC123172963, LOC123172973, LOC123175969, LOC123181537, LOC123182314, LOC123186133, LOC123188138, LOC123190155, TraesCS1A03G0194200, TraesCS1A03G0723200, TraesCS1A03G0723300, TraesCS1A03G0730200, TraesCS1A03G0730300, TraesCS1A03G0730400,
TraesCS1A03G0737200, TraesCS1A03G0987900, TraesCS1B03G0825700, TraesCS1B03G0841400, TraesCS1B03G1024600, TraesCS1B03G1024700, TraesCS1B03G1030600, TraesCS1D03G0632200, TraesCS1D03G0686900, TraesCS1D03G0687000, TraesCS1D03G0694100, TraesCS1D03G0694200, TraesCS1D03G0852900, TraesCS1D03G0856100, TraesCS1D03G0860700, TraesCS2A03G0425200, TraesCS2A03G0948500, TraesCS2A03G0996900, TraesCS2A03G0999600, TraesCS2A03G0999700, TraesCS2B03G0553400, TraesCS2D03G0889700, TraesCS2D03G0935900, TraesCS2D03G1049800, TraesCS3A03G0843400,
TraesCS3D03G0773600, TraesCS4B03G0617600, TraesCS4B03G0911400, TraesCS4B03G0911500, TraesCS5A03G0559600, TraesCS5A03G0835700, TraesCS5A03G0850500, TraesCS5B03G0873600, TraesCS5B03G0873700, TraesCS5D03G0523600, TraesCS5D03G0798700, TraesCS6A03G0140800, TraesCS6A03G0170500, TraesCS7A03G0988800, TraesCS7A03G1052900, TraesCS7B03G0898700
